Vitamin B6 metabolism - Mesitornis unicolor (brown roatelo)
KEGG pathway mui00750
Organism: Mesitornis unicolor (brown roatelo) (Eukaryotes > Animals > Birds > other Neoaves)
Derived from the reference map by orthology, which does not show that the pathway is active here.
Class: Metabolism > Metabolism of cofactors and vitamins

Reactions:
- 2-Oxo-3-hydroxy-4-phosphobutanoate <=> O-Phospho-4-hydroxy-L-threonine. O-Phospho-4-hydroxy-L-threonine + 2-Oxoglutarate <=> 2-Oxo-3-hydroxy-4-phosphobutanoate + L-Glutamate (R05085, EC 2.6.1.52). Catalysed by phosphoserine aminotransferase: PSAT1 (104546857).
- Pyridoxal => Pyridoxal phosphate. ATP + Pyridoxal <=> ADP + Pyridoxal phosphate (R00174, EC 2.7.1.35). Catalysed by pyridoxine kinase: PDXK (104537963).
- Pyridoxal phosphate => Pyridoxal. Pyridoxal phosphate + H2O <=> Pyridoxal + Orthophosphate (R00173, EC 3.1.3.74). Catalysed by pyridoxal phosphate phosphatase PHOSPHO2: PHOSPHO2 (104533602).
- Pyridoxal => 4-Pyridoxate. Pyridoxal + Oxygen + H2O <=> 4-Pyridoxate + Hydrogen peroxide (R01709, EC 1.2.3.1). Catalysed by aldehyde oxidase: AOX1 (104533676).
- Pyridoxine => Pyridoxine phosphate. ATP + Pyridoxine <=> ADP + Pyridoxine phosphate (R01909, EC 2.7.1.35). Catalysed by pyridoxine kinase: PDXK.
- Pyridoxine phosphate => Pyridoxine. Pyridoxine + Orthophosphate <=> Pyridoxine phosphate + H2O (R01911, EC 3.1.3.74). Catalysed by pyridoxal phosphate phosphatase PHOSPHO2: PHOSPHO2.
- Pyridoxamine => Pyridoxamine phosphate. ATP + Pyridoxamine <=> ADP + Pyridoxamine phosphate (R02493, EC 2.7.1.35). Catalysed by pyridoxine kinase: PDXK.
- Pyridoxamine phosphate => Pyridoxamine. Pyridoxamine + Orthophosphate <=> Pyridoxamine phosphate + H2O (R02494, EC 3.1.3.74). Catalysed by pyridoxal phosphate phosphatase PHOSPHO2: PHOSPHO2.
